L-lysine biosynthesis via DAP pathway in Streptococcus anginosus subsp. whileyi CCUG 39159

Class: Amino-acid biosynthesis. Proteins placed by automatic annotation (unreviewed entries).

Sub-pathway: (S)-tetrahydrodipicolinate from L-aspartate
Step 1 of 4: aspartate kinase (EC 2.7.2.4). Genes: HMPREF1043_1796 (I0SKI1)
  L-aspartate + ATP = 4-phospho-L-aspartate + ADP [RHEA:23776]
Step 2 of 4: aspartate-semialdehyde dehydrogenase (EC 1.2.1.11). Genes: asd (HMPREF1043_0381, I0SKU2)
  L-aspartate 4-semialdehyde + phosphate + NADP(+) = 4-phospho-L-aspartate + NADPH + H(+) [RHEA:24284]
Step 3 of 4: 4-hydroxy-tetrahydrodipicolinate synthase (EC 4.3.3.7). Genes: dapA (HMPREF1043_0382, I0SKZ5)
  L-aspartate 4-semialdehyde + pyruvate = (2S,4S)-4-hydroxy-2,3,4,5-tetrahydrodipicolinate + H2O + H(+) [RHEA:34171]
Step 4 of 4: 4-hydroxy-tetrahydrodipicolinate reductase (EC 1.17.1.8). Genes: dapB (HMPREF1043_1878, I0S9S8)
  (S)-2,3,4,5-tetrahydrodipicolinate + NADP(+) + H2O = (2S,4S)-4-hydroxy-2,3,4,5-tetrahydrodipicolinate + NADPH + H(+) [RHEA:35331]
  (S)-2,3,4,5-tetrahydrodipicolinate + NAD(+) + H2O = (2S,4S)-4-hydroxy-2,3,4,5-tetrahydrodipicolinate + NADH + H(+) [RHEA:35323]

Sub-pathway: LL-2,6-diaminopimelate from (S)-tetrahydrodipicolinate (acetylase route)
Step 1 of 3: tetrahydrodipicolinate N-acetyltransferase (EC 2.3.1.89). Genes: dapD (HMPREF1043_2259, I0SLI7)
  (S)-2,3,4,5-tetrahydrodipicolinate + acetyl-CoA + H2O = L-2-acetamido-6-oxoheptanedioate + CoA [RHEA:13085]
Step 3 of 3: N-acetyldiaminopimelate deacetylase (EC 3.5.1.47). Genes: HMPREF1043_2260 (I0SLI2)
  N-acetyl-(2S,6S)-2,6-diaminopimelate + H2O = (2S,6S)-2,6-diaminopimelate + acetate [RHEA:20405]
